A KEGG organism pathway
Organism: Spirochaeta africana (Prokaryotes > Bacteria > Spirochaetota > Spirochaeta)
Derived from the reference map by orthology, which does not show that the pathway is active here.

## Reactions
  UDP-glucose <=> UDP-glucuronate. UDP-glucose + H2O + 2 NAD+ <=> UDP-glucuronate + 2 NADH + 2 H+ (R00286, EC 1.1.1.22). Catalysed by UDPglucose 6-dehydrogenase: Spiaf_0064.
  Xylitol <=> D-Xylulose. Xylitol + NAD+ <=> D-Xylulose + NADH + H+ (R01896, EC 1.1.1.9). Catalysed by D-xylulose reductase: Spiaf_0415.
  D-Xylulose <=> D-Xylulose 5-phosphate. ATP + D-Xylulose <=> ADP + D-Xylulose 5-phosphate (R01639, EC 2.7.1.17). Catalysed by xylulokinase: Spiaf_0416, Spiaf_2332, Spiaf_2005.
  D-Glucose 1-phosphate => UDP-glucose. UTP + D-Glucose 1-phosphate <=> Diphosphate + UDP-glucose (R00289, EC 2.7.7.9). Catalysed by UTP--glucose-1-phosphate uridylyltransferase: Spiaf_0260.
  D-Xylose <=> D-Xylulose (R01432, EC 5.3.1.5). Catalysed by xylose isomerase: Spiaf_2331.
  D-Ribulose 5-phosphate <=> D-Xylulose 5-phosphate (R01529, EC 5.1.3.1). Catalysed by ribulose-phosphate 3-epimerase: Spiaf_1526.

The pathway described above: Pentose and glucuronate interconversions - Spirochaeta africana
KEGG pathway sfc00040
Class: Metabolism > Carbohydrate metabolism
